Pathway: Monobactam biosynthesis - Brachypodium distachyon (stiff brome)
KEGG pathway bdi00261
Organism: Brachypodium distachyon (stiff brome) (Eukaryotes > Plants > Monocots > Grass family)
Derived from the reference map by orthology, which does not show that the pathway is active here.
Class: Metabolism > Biosynthesis of other secondary metabolites

Monobactams are beta-lactam antibiotics containing a monocyclic beta-lactam nucleus, which is structurally different from penicillin and cephalosporin core structures with another fused ring. This diagram shows biosynthesis of nocardicin A, a naturally occurring monobactam, via the pentapeptide formed by condensation of L-4-hydroxyphenylglycine (L-pHPG), L-arginine and L-serine. Other naturally occurring monobactams are also shown but the biosynthetic pathway is not yet fully characterized. Sulfazecin and other 3-aminomonobactamic acid derivatives are derived from serine or threonine, and tabtoxinine-beta-lactam is a phytotoxin. Aztreonam, a synthetic monobactam originally isolated as SQ 26,180 from Chromobacterium violaceum, is the first clinically used monobactam.

Reactions:
- L-Aspartate => 4-Phospho-L-aspartate. ATP + L-Aspartate <=> ADP + 4-Phospho-L-aspartate (R00480, EC 2.7.2.4). Catalysed by aspartate kinase: 100834482, 100843234; bifunctional aspartokinase / homoserine dehydrogenase 1: 100835243, 100835465.
- Sulfate => Adenylyl sulfate. ATP + Sulfate <=> Diphosphate + Adenylyl sulfate (R00529, EC 2.7.7.4). Catalysed by 3'-phosphoadenosine 5'-phosphosulfate synthase: 100832387, 100837643.
- Pyruvate + L-Aspartate 4-semialdehyde => (2S,4S)-4-Hydroxy-2,3,4,5-tetrahydrodipicolinate. L-Aspartate 4-semialdehyde + Pyruvate <=> (2S,4S)-4-Hydroxy-2,3,4,5-tetrahydrodipicolinate + H2O (R10147, EC 4.3.3.7). Catalysed by 4-hydroxy-tetrahydrodipicolinate synthase: 100827466, 100834273.
- (2S,4S)-4-Hydroxy-2,3,4,5-tetrahydrodipicolinate => 2,3,4,5-Tetrahydrodipicolinate. 2,3,4,5-Tetrahydrodipicolinate + NAD+ + H2O <=> (2S,4S)-4-Hydroxy-2,3,4,5-tetrahydrodipicolinate + NADH + H+ (R04198, EC 1.17.1.8). Catalysed by 4-hydroxy-tetrahydrodipicolinate reductase: 100821746, 100834116.
- (2S,4S)-4-Hydroxy-2,3,4,5-tetrahydrodipicolinate => 2,3,4,5-Tetrahydrodipicolinate. 2,3,4,5-Tetrahydrodipicolinate + NADP+ + H2O <=> (2S,4S)-4-Hydroxy-2,3,4,5-tetrahydrodipicolinate + NADPH + H+ (R04199, EC 1.17.1.8). Catalysed by 4-hydroxy-tetrahydrodipicolinate reductase: 100821746, 100834116.

Other genes on the map:
- 100826805: uncharacterized protein LOC100826805 [K00133; EC 1.2.1.11]
